Organism: Cardamine hirsuta
Source: MapMan bin assignment (PLAZA 5.0)

Genes assigned to this bin (1):
- CARHR136840

MapMan bin: Protein homeostasis > ubiquitin-proteasome system > N-degron pathways > Arg/N-degron pathway > N-terminal modification > Nt-glutamine amidase (NTAQ)
Identifier: 19.2.1.2.1.3
Parent bin: Protein homeostasis > ubiquitin-proteasome system > N-degron pathways > Arg/N-degron pathway > N-terminal modification
